Cell cycle > mitosis and meiosis > meiotic recombination > meiotic crossover > class I interference-sensitive crossover pathway
Galdieria sulphuraria, MapMan bin assignment (Mercator4 X4, Ensembl Plants 39)

Identifier: 13.3.6.5.1
Parent bin: Cell cycle > mitosis and meiosis > meiotic recombination > meiotic crossover
Child terms with annotated genes: Cell cycle > mitosis and meiosis > meiotic recombination > meiotic crossover > class I interference-sensitive crossover pathway > MSH4-MSH5 Holliday junction stabilizing heterodimer (2)

Cell cycle > mitosis and meiosis > meiotic recombination > meiotic crossover > class I interference-sensitive crossover pathway > MSH4-MSH5 Holliday junction stabilizing heterodimer (2):
Gasu_54430, Gasu_57130
